AGORA2 Acinetobacter calcoaceticus RUH2202: Sphingolipid metabolism
Organism: Acinetobacter calcoaceticus RUH2202
3 reactions and 1 gene.

reaction | equation | compartment | EC | gene rule | PMID
Phosphatidate Phosphatase | ceramide 1-phosphate(2-) + H2O -> N-acylsphingosine + phosphate | cytosol | 3.1.3.4 | WP_003653373.1 | -
Phosphatidate Phosphatase | H2O + sphingosine 1-phosphate(1-) -> phosphate + sphingosine(1+) | cytosol | 3.1.3.4 | WP_003653373.1 | -
3-Sn-Phosphatidate Phosphohydrolase Sphingolipid Metabolism | H2O + (2S,3R)-2-azaniumyl-3-hydroxyoctadecyl phosphate -> phosphate + sphinganine(1+) | cytosol | 3.1.3.4 | WP_003653373.1 | -